A KEGG organism pathway
Organism: Hydrogenophaga taeniospiralis (Prokaryotes > Bacteria > Betaproteobacteria > Hydrogenophaga)
The steps and any description are KEGG's general ones. This genome's genes are matched to them by orthology.

Interactions and regulation (reference wiring, genes placed by orthology):
- ptsP activates KI616_02250 [ptsH] by phosphorylation.
- KI616_02250 [ptsH] activates KI616_02245 [manXa] by phosphorylation.
- KI616_02245 [manXa] is linked to D-Mannose 6-phosphate (relation type not given).
- D-Mannose is linked to KI616_02245 [manXa] (relation type not given).
- Nitrogen is linked to KI616_24805 [ptsN] (relation type not given).

Genes:
- ptsP (KI616_02255): phosphoenolpyruvate--protein phosphotransferase [K08483; EC 2.7.3.9]
- KI616_02250: HPr family phosphocarrier protein [K02784]
- KI616_02245: PTS fructose transporter subunit IIA [K02793; EC 2.7.1.191]
- KI616_24805: PTS sugar transporter subunit IIA [K02806; EC 2.7.1.-]

This pathway is Phosphotransferase system (PTS) - Hydrogenophaga taeniospiralis.
KEGG pathway htn02060
Class: Environmental Information Processing > Membrane transport
